A KEGG organism pathway
Organism: Vibrio crassostreae (Prokaryotes > Bacteria > other Gammaproteobacteria > Vibrio)
Derived from the reference map by orthology, which does not show that the pathway is active here.

## Genes
IS519_21340: D-alanine--D-alanine ligase [K01921; EC 6.3.2.4]
alr (IS519_08940): alanine racemase [K01775; EC 5.1.1.1]
murF (IS519_08085): UDP-N-acetylmuramoyl-tripeptide--D-alanyl-D-alanine ligase [K01929; EC 6.3.2.10]
mraY (IS519_08080): phospho-N-acetylmuramoyl-pentapeptide-transferase [K01000; EC 2.7.8.13]
murG (IS519_08065): undecaprenyldiphospho-muramoylpentapeptide beta-N-acetylglucosaminyltransferase [K02563; EC 2.4.1.227]

Name of this pathway: Vancomycin resistance - Vibrio crassostreae
KEGG pathway vcra01502
Class: Human Diseases > Drug resistance: antimicrobial
